A KEGG organism pathway
Organism: Staphylococcus delphini (Prokaryotes > Bacteria > Bacilli > Staphylococcus)
The steps and any description are KEGG's general ones. This genome's genes are matched to them by orthology.

Genes
polC_1 (NCTC12225_00925): DNA polymerase III polC-type [K02342; EC 2.7.7.7]
dnaE_1 (NCTC12225_01121): DNA polymerase III, alpha subunit, truncation [K02337; EC 2.7.7.7]
dnaE_2 (NCTC12225_01122): DNA polymerase III, alpha subunit [K02337; EC 2.7.7.7]
dnaE_3 (NCTC12225_01310): DNA polymerase III subunit alpha [K02337; EC 2.7.7.7]
polC_2 (NCTC12225_01751): DNA polymerase III subunit alpha [K03763; EC 2.7.7.7]
dnaX_2 (NCTC12225_02540): DNA polymerase III subunits gamma and tau [K02343; EC 2.7.7.7]
dnaX_1 (NCTC12225_02531): DNA polymerase III subunit delta' [K02341; EC 2.7.7.7]
holA (NCTC12225_01420): DNA polymerase III subunit delta [K02340; EC 2.7.7.7]
dnaN (NCTC12225_00002): DNA polymerase III subunit beta [K02338; EC 2.7.7.7]
dnaB_1 (NCTC12225_00020): replicative DNA helicase [K02314; EC 5.6.2.3]
dnaG (NCTC12225_01444): DNA primase [K02316; EC 2.7.7.101]
ssb (NCTC12225_02671): single-stranded DNA-binding protein [K03111]
ssbB (NCTC12225_00798): ssDNA-binding protein [K03111]
rnhA (NCTC12225_01567): RNase HI [K03469; EC 3.1.26.4]
rnhB (NCTC12225_01771): ribonuclease HII [K03470; EC 3.1.26.4]
rnhC (NCTC12225_01896): ribonuclease HIII [K03471; EC 3.1.26.4]
polA (NCTC12225_01320): DNA polymerase I [K02335; EC 2.7.7.7]
ligA (NCTC12225_00906): NAD-dependent DNA ligase [K01972; EC 6.5.1.2]

Name of this pathway: DNA replication - Staphylococcus delphini
KEGG pathway sdp03030
Class: Genetic Information Processing > Replication and repair

A complex network of interacting proteins and enzymes is required for DNA replication. Generally, DNA replication follows a multistep enzymatic pathway. At the DNA replication fork, a DNA helicase (DnaB or MCM complex) precedes the DNA synthetic machinery and unwinds the duplex parental DNA in cooperation with the SSB or RPA. On the leading strand, replication occurs continuously in a 5 to 3 direction, whereas on the lagging strand, DNA replication occurs discontinuously by synthesis and joining of short Okazaki fragments. In prokaryotes, the leading strand replication apparatus consists of a DNA polymerase (pol III core), a sliding clamp (beta), and a clamp loader (gamma delta complex). The DNA primase (DnaG) is needed to form RNA primers. Normally, during replication of the lagging-strand DNA template, an RNA primer is removed either by an RNase H or by the 5 to 3 exonuclease activity of DNA pol I, and the DNA ligase joins the Okazaki fragments. In eukaryotes, three DNA polymerases (alpha, delta, and epsilon) have been identified. DNA primase forms a permanent complex with DNA polymerase alpha. PCNA and RFC function as a clamp and a clamp loader. FEN 1 and RNase H1 remove the RNA from the Okazaki fragments and DNA ligase I joins the DNA.
